Pathway: Vancomycin resistance - Varibaculum cambriense
KEGG pathway vcb01502
Organism: Varibaculum cambriense (Prokaryotes > Bacteria > Actinomycetota > Varibaculum)
Derived from the reference map by orthology, which does not show that the pathway is active here.
Class: Human Diseases > Drug resistance: antimicrobial

## Genes
  CYK25_008240: D-alanine--D-alanine ligase family protein [K01921; EC 6.3.2.4]
  CYK25_010975: D-alanine--D-alanine ligase [K01921; EC 6.3.2.4]
  alr (CYK25_009695): alanine racemase [K01775; EC 5.1.1.1]
  murF (CYK25_005965): UDP-N-acetylmuramoyl-tripeptide--D-alanyl-D-alanine ligase [K01929; EC 6.3.2.10]
  murG (CYK25_005945): undecaprenyldiphospho-muramoylpentapeptide beta-N-acetylglucosaminyltransferase [K02563; EC 2.4.1.227]
